D-alanine biosynthesis in Pseudacidovorax intermedius

Class: Amino-acid biosynthesis. Proteins placed by automatic annotation (unreviewed entries).

Sub-pathway: D-alanine from L-alanine
Step 1 of 1: alanine racemase (EC 5.1.1.1). Genes: NS331_20960 (A0A147GNC0), alr (NS331_00760, A0A147HCC7), DFR41_112129 (A0A370F811), DFR41_101638 (A0A370FMF8)
  L-alanine = D-alanine [RHEA:20249]
